# Lipid metabolism > galactolipid and sulfolipid biosynthesis > phosphatidate phosphatase

Organism: Cucumis sativus
Source: MapMan bin assignment (MapMan store resource 536)

Genes assigned to this bin (3):
- csav3_2g027980
- csav3_3g035210
- csav3_4g024550

Identifier: 5.3.1
Parent bin: Lipid metabolism > galactolipid and sulfolipid biosynthesis
